Gut microbiome atlas model msp_1209: Nicotinate and nicotinamide metabolism
Organism: unclassified Alistipes (metagenomic species pangenome msp_1209)
10 reactions.
The model file names no subsystems; reactions are grouped by the subsystem or pathway that their identifiers have in BiGG, VMH, KEGG or MetaCyc, so a group may be only a fragment of its pathway.

reaction | equation | compartment | EC | gene rule | PMID
rxn00077: ATP:NAD+ 2'-phosphotransferase | ATP + NAD => NADP + ADP | cytosol | 2.7.1.23 | - | -
rxn00338: L-aspartate oxidase | O2 + L-Aspartate => H2O2 + H+ + Iminoaspartate | cytosol | 1.4.3.16 | - | -
rxn02988: quinolinate synthase | Glycerone-phosphate + Iminoaspartate => 2 H2O + Phosphate + H+ + Quinolinate | cytosol | 2.5.1.72 | - | -
rxn02402: Nicotinate-nucleotide:pyrophosphate phosphoribosyltransferase | CO2 + PPi + Nicotinate ribonucleotide <=> 2 H+ + PRPP + Quinolinate | cytosol | 2.4.2.19 | - | -
rxn01670: Nicotinamide ribonucleotide phosphohydrolase | H2O + Nicotinamide ribonucleotide => Phosphate + H+ + N-Ribosylnicotinamide | cytosol | 3.1.3.5 | - | -
rxn01646: N-Ribosylnicotinamide:orthophosphate ribosyltransferase | Phosphate + N-Ribosylnicotinamide <=> Nicotinamide + Ribose 1-phosphate | cytosol | 2.4.2.1 | - | -
rxn01647: Nicotinate D-ribonucleoside:orthophosphate ribosyltransferase | Phosphate + Nicotinate D-ribonucleoside <=> Niacin + Ribose 1-phosphate | cytosol | 2.4.2.1 | - | -
rxn02155: ATP:nicotinamide-nucleotide adenylyltransferase | ATP + Nicotinate ribonucleotide <=> PPi + Deamido-NAD | cytosol | 2.7.7.1, 2.7.7.18 | - | -
rxn00190: Deamido-NAD+:L-glutamine amido-ligase (AMP-forming) | H2O + ATP + L-Glutamine + Deamido-NAD => NAD + PPi + AMP + L-Glutamate | cytosol | 6.3.5.1 | - | -
rxn02400: Nicotinate D-ribonucleotide phosphohydrolase | H2O + Nicotinate ribonucleotide => Phosphate + H+ + Nicotinate D-ribonucleoside | cytosol | 3.1.3.5 | - | -